Steroid biosynthesis in Atrichornis clamosus

Class: Lipid metabolism. Proteins placed by automatic annotation (unreviewed entries).

Other members. Genes: Cyp17a1 (ATRCLA_R01739, A0A852NI14)
